Pathway: Quorum sensing - Methylomarinovum caldicuralii
KEGG pathway mcau02024
Organism: Methylomarinovum caldicuralii (Prokaryotes > Bacteria > other Gammaproteobacteria > Methylomarinovum)
Derived from the reference map by orthology, which does not show that the pathway is active here.
Class: Cellular Processes > Cellular community - prokaryotes

Quorum sensing (QS) is a regulatory system that allows bacteria to share information about cell density and adjust gene expression accordingly. All QS bacteria produce and release chemical signal molecules called autoinducers (AIs) that increase in concentration as a function of cell density. The most commonly studied AIs belong to one of the following three categories: acylated homoserine lactones, also referred to as AI-1, used by Gram-negative bacteria; peptide signals, used by Gram-positive bacteria; and AI-2, used by both Gram-negative and Gram-positive bacteria. QS can be divided into at least 4 steps: production of AIs by the bacterial cell; release of AIs, either actively or passively, into the surrounding environment; recognition of AIs by specific receptors; and leading to changes in gene regulation once they exceed a threshold concentration. The processes controlled by QS include virulence, competence, conjugation, antibiotic production, motility, sporulation, and biofilm formation.

## Interactions and regulation (reference wiring, genes placed by orthology)
MIT9_P0071 [glrK] activates MIT9_P0069 [glrR] by phosphorylation.
MIT9_P0069 [glrR] indirectly represses expression of MIT9_P1229 [fusR].

## Genes
MIT9_P0364: host factor-I protein [K03666]
MIT9_P1260: anthranilate synthase component I [K01657; EC 4.1.3.27]
MIT9_P1261: anthranilate synthase component II [K01658; EC 4.1.3.27]
MIT9_P1630: 3-deoxy-7-phosphoheptulonate synthase [K01626; EC 2.5.1.54]
MIT9_P0071: two-component system, NtrC family, sensor histidine kinase GlrK [K07711; EC 2.7.13.3]
MIT9_P0069: two-component system, NtrC family, response regulator GlrR [K07715]
MIT9_P1229: two-component system, NarL family, invasion response regulator [K20264]
MIT9_P0282: long-chain acyl-CoA synthetase [K01897; EC 6.2.1.3]
MIT9_P1041: CRP/FNR family transcriptional regulator, cyclic AMP receptor protein [K10914]
MIT9_P1390: diaminohydroxyphosphoribosylaminopyrimidine deaminase/5-amino-6-(5-phosphoribosylamino)uracil reductase [K11752; EC 3.5.4.26, 1.1.1.193]
MIT9_P0464: oligopeptide transport system substrate-binding protein [K02035]
MIT9_P0465: peptide/nickel transport system permease protein [K02033]
MIT9_P0466: peptide/nickel transport system permease protein [K02034]
MIT9_P0468: microcin C transport system ATP-binding protein [K02031]
MIT9_P2629: YidC/Oxa1 family membrane protein insertase [K03217]
MIT9_P0121: preprotein translocase subunit SecE [K03073]
MIT9_P0447: preprotein translocase subunit SecG [K03075]
MIT9_P0088: preprotein translocase subunit SecY [K03076]
MIT9_P1427: preprotein translocase subunit YajC [K03210]
MIT9_P0349: preprotein translocase subunit SecA [K03070; EC 7.4.2.8]
MIT9_P1983: fused signal recognition particle receptor [K03110]
MIT9_P2240: preprotein translocase subunit SecB [K03071]
MIT9_P0988: signal recognition particle subunit SRP54 [K03106; EC 3.6.5.4]
